MapMan bin: Cell cycle organisation > organelle division
Species: Oryza sativa Kitaake
Database: MapMan bin assignment (PLAZA 5.0)
Identifier: 13.6
Parent bin: Cell cycle organisation
Child terms with annotated genes: Cell cycle organisation > organelle division > plastid division (20); Cell cycle organisation > organelle division > mitochondrion and peroxisome division (13)

Cell cycle organisation > organelle division > plastid division (20):
- OsKitaake02g398900
- OsKitaake05g148200
- OsKitaake02g018100
- OsKitaake06g003500
- OsKitaake07g055600
- OsKitaake01g186900
- OsKitaake03g270900
- OsKitaake12g135600
- OsKitaake05g178200
- OsKitaake09g193700
- OsKitaake07g018800
- OsKitaake02g116300
- OsKitaake10g182400
- OsKitaake04g307800
- OsKitaake06g168400
- OsKitaake04g239000
- OsKitaake12g055600
- OsKitaake07g282500
- OsKitaake01g087400
- OsKitaake01g078300

Cell cycle organisation > organelle division > mitochondrion and peroxisome division (13):
- OsKitaake03g182200
- OsKitaake03g323600
- OsKitaake01g450200
- OsKitaake02g196400
- OsKitaake03g148200
- OsKitaake06g016700
- OsKitaake01g474100
- OsKitaake04g208100
- OsKitaake03g015000
- OsKitaake05g145100
- OsKitaake04g121500
- OsKitaake03g148100
- OsKitaake04g102200
